Cell cycle organisation > DNA replication > elongation > DNA polymerase alpha complex > catalytic component POLA1
Daucus carota, MapMan bin assignment (PLAZA 5.0)

Identifier: 13.2.3.1.1
Parent bin: Cell cycle organisation > DNA replication > elongation > DNA polymerase alpha complex

Genes assigned to this bin (1):
- DCAR_025744
